MapMan bin: DNA damage response > nucleotide excision repair (NER) > multi-functional TFIIh complex > core module > subunit XPD
Species: Tarenaya hassleriana
Database: MapMan bin assignment (PLAZA 5.0)
Identifier: 14.6.3.2.1
Parent bin: DNA damage response > nucleotide excision repair (NER) > multi-functional TFIIh complex > core module

Genes assigned to this bin (1):
- THA.LOC104825999
